Organism: Larkinella knui. Proteins placed by automatic annotation (unreviewed entries).

Sub-pathway: 5-aminolevulinate from L-glutamyl-tRNA(Glu)
Step 1 of 2: glutamyl-tRNA reductase (EC 1.2.1.70). Genes: hemA (EHT87_13765, A0A3P1CQS2)
  (S)-4-amino-5-oxopentanoate + tRNA(Glu) + NADP(+) = L-glutamyl-tRNA(Glu) + NADPH + H(+) [RHEA:12344]
Step 2 of 2: glutamate-1-semialdehyde 2,1-aminomutase (EC 5.4.3.8). Genes: hemL (EHT87_03655, A0A3P1CVS3)
  (S)-4-amino-5-oxopentanoate = 5-aminolevulinate [RHEA:14265]

Sub-pathway: coproporphyrinogen-III from 5-aminolevulinate
Step 1 of 4: porphobilinogen synthase (EC 4.2.1.24). Genes: hemB (EHT87_20935, A0A3P1CHA7)
  2 5-aminolevulinate = porphobilinogen + 2 H2O + H(+) [RHEA:24064]
Step 4 of 4: uroporphyrinogen decarboxylase (EC 4.1.1.37). Genes: hemE (EHT87_12030, A0A3P1CQM9)
  uroporphyrinogen III + 4 H(+) = coproporphyrinogen III + 4 CO2 [RHEA:19865]

Sub-pathway: protoporphyrinogen-IX from coproporphyrinogen-III (AdoMet route)
Step 1 of 1: coproporphyrinogen dehydrogenase (EC 1.3.98.3). Genes: hemN (EHT87_23175, A0A3P1CDI2)
  coproporphyrinogen III + 2 S-adenosyl-L-methionine = protoporphyrinogen IX + 2 5'-deoxyadenosine + 2 L-methionine + 2 CO2 [RHEA:15425]

Pathway: protoporphyrin-IX biosynthesis (porphyrin-containing compound metabolism) in Larkinella knui.
